# Cysteine and methionine metabolism - Myotis myotis (greater mouse-eared bat)
KEGG pathway mmyo00270
Organism: Myotis myotis (greater mouse-eared bat) (Eukaryotes > Animals > Mammals > Chiroptera)
Genes are placed on KEGG's reference pathway by orthology. The organism may not use every step.
Class: Metabolism > Amino acid metabolism

Cysteine and methionine are sulfur-containing amino acids. Cysteine is synthesized from serine through different pathways in different organism groups. In bacteria and plants, cysteine is converted from serine (via acetylserine) by transfer of hydrogen sulfide. In animals, methionine-derived homocysteine is used as sulfur source and its condensation product with serine (cystathionine) is converted to cysteine. Cysteine is metabolized to pyruvate in multiple routes. Methionine is an essential amino acid, which animals cannot synthesize. In bacteria and plants, methionine is synthesized from aspartate. S-Adenosylmethionine (SAM), synthesized from methionine and ATP, is a methyl group donor in many important transfer reactions including DNA methylation for regulation of gene expression. SAM may also be used to regenerate methionine in the methionine salvage pathway.

[Methionine salvage pathway (module M00034, complete in this genome)]
1. L-Methionine => S-Adenosyl-L-methionine. Orthophosphate + Diphosphate + S-Adenosyl-L-methionine <=> ATP + L-Methionine + H2O (R00177, EC 2.5.1.6). Catalysed by S-adenosylmethionine synthetase: MAT2B (118658324), MAT2A (118668789), MAT1A (118670200).
2. S-Adenosyl-L-methionine => S-Adenosylmethioninamine. S-Adenosyl-L-methionine + H+ <=> S-Adenosylmethioninamine + CO2 (R00178, EC 4.1.1.50). Catalysed by S-adenosylmethionine decarboxylase: AMD1 (118660713), 118654560.
3. S-Adenosylmethioninamine => 5'-Methylthioadenosine. S-Adenosylmethioninamine + Putrescine <=> 5'-Methylthioadenosine + Spermidine (R01920, EC 2.5.1.16). Catalysed by spermidine synthase: SRM (118676192).
4. 5'-Methylthioadenosine => 5-Methylthio-D-ribose. Reaction R01401. No gene is listed for this step.
5. 5-Methylthio-D-ribose => S-Methyl-5-thio-D-ribose 1-phosphate. Reaction R04143. No gene is listed for this step.
  Alternative to steps 4-5: 5'-Methylthioadenosine => S-Methyl-5-thio-D-ribose 1-phosphate. 5'-Methylthioadenosine + Orthophosphate <=> Adenine + S-Methyl-5-thio-D-ribose 1-phosphate (R01402, EC 2.4.2.28). Catalysed by 5'-methylthioadenosine phosphorylase: MTAP (118667587); purine-nucleoside/S-methyl-5'-thioadenosine phosphorylase / adenosine deaminase: LACC1 (118650770), 118676361.
6. S-Methyl-5-thio-D-ribose 1-phosphate <=> S-Methyl-5-thio-D-ribulose 1-phosphate (R04420, EC 5.3.1.23). Catalysed by methylthioribose-1-phosphate isomerase: MRI1 (118652714).
7. S-Methyl-5-thio-D-ribulose 1-phosphate => 2,3-Diketo-5-methylthiopentyl-1-phosphate. S-Methyl-5-thio-D-ribulose 1-phosphate <=> 2,3-Diketo-5-methylthiopentyl-1-phosphate + H2O (R07392, EC 4.2.1.109). Catalysed by methylthioribulose-1-phosphate dehydratase: APIP (118665145).
8. 2,3-Diketo-5-methylthiopentyl-1-phosphate => 2-Hydroxy-3-keto-5-methylthiopentenyl-1-phosphate. Reaction R07393. No gene is listed for this step.
9. 2-Hydroxy-3-keto-5-methylthiopentenyl-1-phosphate => 1,2-Dihydroxy-5-(methylthio)pent-1-en-3-one. Reaction R07394. No gene is listed for this step.
  Alternative to steps 8-9: 2,3-Diketo-5-methylthiopentyl-1-phosphate => 1,2-Dihydroxy-5-(methylthio)pent-1-en-3-one. 2,3-Diketo-5-methylthiopentyl-1-phosphate + H2O <=> 1,2-Dihydroxy-5-(methylthio)pent-1-en-3-one + Orthophosphate (R07395, EC 3.1.3.77). Catalysed by enolase-phosphatase E1: ENOPH1 (118670613).
10. 1,2-Dihydroxy-5-(methylthio)pent-1-en-3-one => 4-Methylthio-2-oxobutanoic acid. 1,2-Dihydroxy-5-(methylthio)pent-1-en-3-one + Oxygen <=> 4-Methylthio-2-oxobutanoic acid + Formate (R07364, EC 1.13.11.54). Catalysed by 1,2-dihydroxy-3-keto-5-methylthiopentene dioxygenase: ADI1 (118669319).
11. 4-Methylthio-2-oxobutanoic acid => L-Methionine. 4-Methylthio-2-oxobutanoic acid + L-Glutamate <=> L-Methionine + 2-Oxoglutarate (R07396, EC 2.6.1.5). Catalysed by tyrosine aminotransferase: TAT (118674243).

[Methionine degradation (module M00035, complete in this genome)]
1. L-Methionine => S-Adenosyl-L-methionine. Reaction R00177 (MAT2B, MAT2A, MAT1A), as in step 1 of module M00034.
2. S-Adenosyl-L-methionine => S-Adenosyl-L-homocysteine. S-Adenosyl-L-methionine + DNA cytosine <=> S-Adenosyl-L-homocysteine + 5-Methylcytosine in DNA (R04858, EC 2.1.1.37). Catalysed by DNA (cytosine-5)-methyltransferase 1: DNMT1 (118658296); DNA (cytosine-5)-methyltransferase 3: DNMT3A (118669217), 118654594; DNA (cytosine-5)-methyltransferase 3B: DNMT3B (118663372).
3. S-Adenosyl-L-homocysteine => L-Homocysteine. S-Adenosyl-L-homocysteine + H2O <=> Adenosine + L-Homocysteine (R00192, EC 3.13.2.1). Catalysed by adenosylhomocysteinase: AHCYL2 (118666419), AHCYL1 (118673385), AHCY (118663274).
4. L-Serine + L-Homocysteine => L-Cystathionine. L-Serine + L-Homocysteine <=> L-Cystathionine + H2O (R01290, EC 4.2.1.22). Catalysed by cystathionine beta-synthase: CBS (118676860).

[Further reactions]
  L-Cystathionine => L-Homocysteine. L-Cystathionine + H2O <=> L-Homocysteine + Ammonia + Pyruvate (R01286, EC 4.4.1.13). Catalysed by kynurenine---oxoglutarate transaminase / cysteine-S-conjugate beta-lyase / glutamine---phenylpyruvate transaminase: KYAT1 (118666988), KYAT3 (118676933).
  L-Homocysteine => L-Methionine. 5-Methyltetrahydrofolate + L-Homocysteine <=> Tetrahydrofolate + L-Methionine (R00946, EC 2.1.1.13). Catalysed by 5-methyltetrahydrofolate--homocysteine methyltransferase: MTR (118678801).
  L-Cystathionine <=> L-Cysteine. L-Cystathionine + H2O <=> L-Cysteine + Ammonia + 2-Oxobutanoate (R01001, EC 4.4.1.1). Catalysed by cystathionine gamma-lyase: CTH (118676998).
  4-Methylthio-2-oxobutanoic acid => L-Methionine. L-Methionine + H2O + Oxygen <=> 4-Methylthio-2-oxobutanoic acid + Ammonia + Hydrogen peroxide (R00648, EC 1.4.3.2). Catalysed by L-amino-acid oxidase: IL4I1 (118655360), 118675115.
  S-Adenosyl-L-methionine => S-Adenosyl-L-homocysteine. S-Adenosyl-L-methionine + Glycine <=> S-Adenosyl-L-homocysteine + Sarcosine (R00367, EC 2.1.1.20). Catalysed by glycine N-methyltransferase: GNMT (118660030).
  S-Adenosylmethioninamine => 5'-Methylthioadenosine. S-Adenosylmethioninamine + Spermidine <=> 5'-Methylthioadenosine + Spermine (R02869, EC 2.5.1.22). Catalysed by spermine synthase: SMS (118653959), 118677002.
  1,2-Dihydroxy-5-(methylthio)pent-1-en-3-one => 3-(Methylthio)propanoate. 1,2-Dihydroxy-5-(methylthio)pent-1-en-3-one + Oxygen <=> 3-(Methylthio)propanoate + Formate + CO (R07363, EC 1.13.11.53). Catalysed by 1,2-dihydroxy-3-keto-5-methylthiopentene dioxygenase: ADI1.
  L-Homocysteine => L-Methionine. Betaine + L-Homocysteine <=> N,N-Dimethylglycine + L-Methionine (R02821, EC 2.1.1.5). Catalysed by betaine-homocysteine S-methyltransferase: BHMT (118656687).
  L-Homocysteine => L-Methionine. S-Methyl-L-methionine + L-Homocysteine <=> 2 L-Methionine (R11063, EC 2.1.1.10). Catalysed by homocysteine S-methyltransferase: BHMT2 (118656693).
  2-Oxobutanoate <=> (S)-2-Aminobutanoate. (S)-2-Aminobutanoate + 2-Oxoglutarate <=> 2-Oxobutanoate + L-Glutamate (R10991, EC 2.6.1.42). Catalysed by branched-chain amino acid aminotransferase: BCAT1 (118651655), BCAT2 (118655407).
  (S)-2-Aminobutanoate => gamma-L-Glutamyl-L-2-aminobutyrate. ATP + L-Glutamate + (S)-2-Aminobutanoate <=> ADP + Orthophosphate + gamma-L-Glutamyl-L-2-aminobutyrate (R10993, EC 6.3.2.2). Catalysed by glutamate---cysteine ligase catalytic subunit: GCLC (118659839); glutamate---cysteine ligase regulatory subunit: GCLM (118675461).
  gamma-L-Glutamyl-L-2-aminobutyrate => Ophthalmate. ATP + gamma-L-Glutamyl-L-2-aminobutyrate + Glycine <=> ADP + Orthophosphate + Ophthalmate (R10994, EC 6.3.2.3). Catalysed by glutathione synthase: GSS (118663750).
  2-Oxobutanoate <=> (S)-2-Aminobutanoate. L-Alanine + 2-Oxobutanoate <=> Pyruvate + (S)-2-Aminobutanoate (R10992, EC 2.6.1.44). Catalysed by alanine-glyoxylate transaminase / (R)-3-amino-2-methylpropionate-pyruvate transaminase: AGXT2 (118656733).
  L-Cysteine <=> Pyruvate. L-Cysteine + H2O <=> Hydrogen sulfide + Pyruvate + Ammonia (R00782, EC 4.4.1.1, 4.4.1.13). Catalysed by kynurenine---oxoglutarate transaminase / cysteine-S-conjugate beta-lyase / glutamine---phenylpyruvate transaminase: KYAT1, KYAT3; cystathionine gamma-lyase: CTH.
  L-Cysteine => 3-Sulfino-L-alanine. L-Cysteine + Oxygen <=> 3-Sulfino-L-alanine (R00893, EC 1.13.11.20). Catalysed by cysteine dioxygenase: CDO1 (118656665).
  3-Sulfino-L-alanine => 3-Sulfinylpyruvate. 3-Sulfino-L-alanine + 2-Oxoglutarate <=> 3-Sulfinylpyruvate + L-Glutamate (R02619, EC 2.6.1.1). Catalysed by aspartate aminotransferase, cytoplasmic: GOT1L1 (118649561), GOT1 (118669872); aspartate aminotransferase, mitochondrial: GOT2 (118674317).
  Mercaptopyruvate => 3-Mercaptolactate. 3-Mercaptolactate + NAD+ <=> Mercaptopyruvate + NADH + H+ (R03104, EC 1.1.1.27). Catalysed by L-lactate dehydrogenase: LDHB (118651383), LDHAL6B (118660096), 118664257, LDHA (118664901), 118664903.
  Mercaptopyruvate => Pyruvate. Mercaptopyruvate + Thioredoxin <=> Hydrogen sulfide + Pyruvate + Thioredoxin disulfide (R03105, EC 2.8.1.2). Catalysed by thiosulfate/3-mercaptopyruvate sulfurtransferase: TST (118651045), MPST (118651046).
  L-Cysteine <=> Mercaptopyruvate. L-Cysteine + 2-Oxoglutarate <=> Mercaptopyruvate + Glutamate (R00896, EC 2.6.1.1). Catalysed by aspartate aminotransferase, cytoplasmic: GOT1L1, GOT1; aspartate aminotransferase, mitochondrial: GOT2.
  L-Cysteate <=> 3-Sulfopyruvate. L-Cysteate + 2-Oxoglutarate <=> 3-Sulfopyruvate + L-Glutamate (R02433, EC 2.6.1.1). Catalysed by aspartate aminotransferase, cytoplasmic: GOT1L1, GOT1; aspartate aminotransferase, mitochondrial: GOT2.
  L-Cystine => Thiocysteine. L-Cystine + H2O <=> Pyruvate + Ammonia + Thiocysteine (R02408, EC 4.4.1.1, 4.4.1.13). Catalysed by kynurenine---oxoglutarate transaminase / cysteine-S-conjugate beta-lyase / glutamine---phenylpyruvate transaminase: KYAT1, KYAT3; cystathionine gamma-lyase: CTH.
  L-Serine => Dehydroalanine. L-Serine <=> Dehydroalanine + H2O (R00590, EC 4.3.1.17). Catalysed by L-serine/L-threonine ammonia-lyase: SDS (118678403), SDSL (118678570).
  O-Phospho-L-serine <=> 3-Phosphonooxypyruvate. O-Phospho-L-serine + 2-Oxoglutarate <=> 3-Phosphonooxypyruvate + L-Glutamate (R04173, EC 2.6.1.52). Catalysed by phosphoserine aminotransferase: PSAT1 (118667434).
  3-Phosphonooxypyruvate <=> 3-Phospho-D-glycerate. 3-Phospho-D-glycerate + NAD+ <=> 3-Phosphonooxypyruvate + NADH + H+ (R01513, EC 1.1.1.95). Catalysed by D-3-phosphoglycerate dehydrogenase / 2-oxoglutarate reductase: 118652694, PHGDH (118672830).
  (2R)-3-Sulfolactate <=> 3-Sulfopyruvate. (2R)-3-Sulfolactate + NAD+ <=> 3-Sulfopyruvate + NADH + H+ (R07136, EC 1.1.1.37). Catalysed by malate dehydrogenase: MDH1 (118668948); malate dehydrogenase: MDH2 (118656408).

[Compounds on the reference map, across all species]
S-Adenosyl-L-methionine; S-Adenosyl-L-homocysteine; Pyruvate; L-Alanine; L-Aspartate; Glutathione; Sulfate; L-Serine; L-Methionine; Sulfite; L-Cysteine; 2-Oxobutanoate; L-Homocysteine; 5'-Methylthioadenosine; 3-Phospho-D-glycerate; L-Homoserine; Hydrogen sulfide; Methanethiol; L-Aspartate 4-semialdehyde; L-Cystine; L-Cysteate; 3-Sulfino-L-alanine; D-Cysteine; Mercaptopyruvate; O-Acetyl-L-serine; O-Phospho-L-serine; O-Acetyl-L-homoserine; O-Phospho-L-homoserine; O-Succinyl-L-homoserine; S-Adenosylmethioninamine; 4-Methylthio-2-oxobutanoic acid; 1-Aminocyclopropane-1-carboxylate; L-Homocystine; Thiocysteine; Dehydroalanine; L-Cystathionine; (S)-2-Aminobutanoate; L-Methionine S-oxide; 4-Phospho-L-aspartate; 5-Methylthio-D-ribose; N-Formylmethionine; 3-Phosphonooxypyruvate; S-Inosyl-L-homocysteine; S-Ribosyl-L-homocysteine; S-Methyl-5-thio-D-ribose 1-phosphate; S-Methyl-5-thio-D-ribulose 1-phosphate; Nicotianamine; Aminoacyl-L-methionine; S-Glutathionyl-L-cysteine; 3-Sulfinylpyruvate; 3-Sulfopyruvate; 3-Mercaptolactate; S-Sulfo-L-cysteine; Ethylene; 3-(Methylthio)propanoate; Sulfur dioxide; 1-Deoxy-D-xylulose 5-phosphate; HSO3-; (S)-3-Sulfolactate; (2R)-3-Sulfolactate; 1,2-Dihydroxy-5-(methylthio)pent-1-en-3-one; 2,3-Diketo-5-methylthiopentyl-1-phosphate; 2-Hydroxy-3-keto-5-methylthiopentenyl-1-phosphate; N-Acyl-L-homoserine lactone; 5'-S-Methyl-5'-thioinosine; gamma-L-Glutamyl-L-2-aminobutyrate; Ophthalmate; S-Methyl-1-thio-D-xylulose 5-phosphate

[Modules complete in this genome]
  Methionine degradation (M00035)
  Methionine salvage pathway (M00034)
  Cysteine biosynthesis, homocysteine + serine => cysteine (M00338)

[Related pathways]
  Glycolysis / Gluconeogenesis; Alanine, aspartate and glutamate metabolism; Glycine, serine and threonine metabolism; Valine, leucine and isoleucine biosynthesis; Taurine and hypotaurine metabolism; Glutathione metabolism; Pyruvate metabolism; Propanoate metabolism; Pantothenate and CoA biosynthesis; Terpenoid backbone biosynthesis; Sulfur metabolism
